16S rRNA modification in Salinispora tropica CNB-440

Genome GCF_000016425.1 (Actinomycetota); 11 of 16 orthologous groups present.

- RsmA, 16S rRNA A1518 and A1519 N6-dimethyltransferase RsmA/KsgA/DIM1 (COG0030; EC 2.1.1.182): STROP_RS03960 (WP_011904693.1, 289 aa), STROP_RS15005 (WP_018833097.1, 280 aa), STROP_RS18440 (WP_012014875.1, 265 aa)
  adenosine(1518)/adenosine(1519) in 16S rRNA + 4 S-adenosyl-L-methionine = N(6)-dimethyladenosine(1518)/N(6)-dimethyladenosine(1519) in 16S rRNA + 4 S-adenosyl-L-homocysteine + 4 H(+)
- RsmB, 16S rRNA C967 or C1407 C5-methylase, RsmB/RsmF family (COG0144; EC 2.1.1.176): STROP_RS09420 (WP_011905762.1, 509 aa)
  cytidine(967) in 16S rRNA + S-adenosyl-L-methionine = 5-methylcytidine(967) in 16S rRNA + S-adenosyl-L-homocysteine + H(+)
- RsmC, 16S rRNA G1207 or 23S rRNA G1835 methylase RsmC/RlmG (COG2813; EC 2.1.1.172;EC 2.1.1.174): STROP_RS19580 (WP_012015097.1, 201 aa)
  guanosine(1207) in 16S rRNA + S-adenosyl-L-methionine = N(2)-methylguanosine(1207) in 16S rRNA + S-adenosyl-L-homocysteine + H(+); guanosine(1835) in 23S rRNA + S-adenosyl-L-methionine = N(2)-methylguanosine(1835) in 23S rRNA + S-adenosyl-L-homocysteine + H(+)
- RsmD, 16S rRNA G966 N2-methylase RsmD (COG0742; EC 2.1.1.171): STROP_RS06465 (WP_011905183.1, 187 aa)
  guanosine(966) in 16S rRNA + S-adenosyl-L-methionine = N(2)-methylguanosine(966) in 16S rRNA + S-adenosyl-L-homocysteine + H(+)
- RsmE, 16S rRNA U1498 N3-methylase RsmE (COG1385; EC 2.1.1.193): STROP_RS17335 (WP_012014660.1, 244 aa)
  uridine(1498) in 16S rRNA + S-adenosyl-L-methionine = N(3)-methyluridine(1498) in 16S rRNA + S-adenosyl-L-homocysteine + H(+)
- RsmG, 16S rRNA G527 N7-methylase RsmG (COG0357; EC 2.1.1.170): STROP_RS23160 (WP_012015780.1, 242 aa)
  guanosine(527) in 16S rRNA + S-adenosyl-L-methionine = N(7)-methylguanosine(527) in 16S rRNA + S-adenosyl-L-homocysteine
- RmsH, 16S rRNA C1402 N4-methylase RsmH (COG0275; EC 2.1.1.199): STROP_RS16125 (WP_012014431.1, 371 aa)
  cytidine(1402) in 16S rRNA + S-adenosyl-L-methionine = N(4)-methylcytidine(1402) in 16S rRNA + S-adenosyl-L-homocysteine + H(+)
- RsmI, 16S rRNA C1402 (ribose-2'-O) methylase RsmI (COG0313; EC 2.1.1.198): STROP_RS03945 (WP_011904690.1, 282 aa)
  cytidine(1402) in 16S rRNA + S-adenosyl-L-methionine = 2'-O-methylcytidine(1402) in 16S rRNA + S-adenosyl-L-homocysteine + H(+)
- RimM, 16S rRNA maturation factor RimM (COG0806): STROP_RS06595 (WP_011905209.1, 180 aa)
- RsuA, 16S rRNA U516 or 23S rRNA U2605 pseudouridylate synthase RsuA (COG1187; EC 5.4.99.19): STROP_RS09735 (WP_026275469.1, 256 aa)
  uridine(516) in 16S rRNA = pseudouridine(516) in 16S rRNA
- YbeY, 16S rRNA maturation RNase YbeY (COG0319): STROP_RS17320 (WP_012014658.1, 157 aa)
Not found in this genome: IMP4 (COG2136), Nop10 (COG2260), Tsr3 (COG2042), GAR1 (COG3277), RlmE (COG0293)
